Fatty acid beta-oxidation in Fusarium mexicanum

Class: Lipid metabolism. Proteins placed by automatic annotation (unreviewed entries).

Member: enoyl-CoA hydratase 2 (EC 4.2.1.119); (3R)-hydroxyacyl-CoA dehydrogenase (EC 1.1.1.n12). Genes: FMEXI_8487 (A0A8H5INV6), FMEXI_7991 (A0A8H5IQ44)
  a (3R)-3-hydroxyacyl-CoA = a (2E)-enoyl-CoA + H2O [RHEA:26526]
  a (3R)-3-hydroxyacyl-CoA + NAD(+) = a 3-oxoacyl-CoA + NADH + H(+) [RHEA:32711]
Other members. Genes: FMEXI_14085 (A0A8H5I3J1)
